Pathway: Terpenoid backbone biosynthesis - Thermodesulfobium narugense
KEGG pathway tnr00900
Organism: Thermodesulfobium narugense (Prokaryotes > Bacteria > Thermodesulfobiota > Thermodesulfobium)
Genes are placed on KEGG's reference pathway by orthology. The organism may not use every step.
Only part of this genome's gene assignments is listed here.
Class: Metabolism > Metabolism of terpenoids and polyketides

C5 isoprenoid biosynthesis, non-mevalonate pathway (module M00096, partly present):
1) D-Glyceraldehyde 3-phosphate + Pyruvate <=> 1-Deoxy-D-xylulose 5-phosphate. Pyruvate + D-Glyceraldehyde 3-phosphate <=> 1-Deoxy-D-xylulose 5-phosphate + CO2 (R05636, EC 2.2.1.7). Catalysed by 1-deoxy-D-xylulose-5-phosphate synthase: Thena_0995.
2) 1-Deoxy-D-xylulose 5-phosphate => 2-C-Methyl-D-erythritol 4-phosphate. 2-C-Methyl-D-erythritol 4-phosphate + NADP+ <=> 1-Deoxy-D-xylulose 5-phosphate + NADPH + H+ (R05688, EC 1.1.1.267). Catalysed by 1-deoxy-D-xylulose-5-phosphate reductoisomerase: Thena_0715.
3) 2-C-Methyl-D-erythritol 4-phosphate => 4-(Cytidine 5'-diphospho)-2-C-methyl-D-erythritol. 2-C-Methyl-D-erythritol 4-phosphate + CTP <=> 4-(Cytidine 5'-diphospho)-2-C-methyl-D-erythritol + Diphosphate (R05633, EC 2.7.7.60). Catalysed by 2-C-methyl-D-erythritol 4-phosphate cytidylyltransferase / 2-C-methyl-D-erythritol 2,4-cyclodiphosphate synthase: Thena_1226.
4) 4-(Cytidine 5'-diphospho)-2-C-methyl-D-erythritol => 2-Phospho-4-(cytidine 5'-diphospho)-2-C-methyl-D-erythritol. 4-(Cytidine 5'-diphospho)-2-C-methyl-D-erythritol + ATP <=> 2-Phospho-4-(cytidine 5'-diphospho)-2-C-methyl-D-erythritol + ADP (R05634, EC 2.7.1.148). Catalysed by 4-diphosphocytidyl-2-C-methyl-D-erythritol kinase: Thena_1522.
5) 2-Phospho-4-(cytidine 5'-diphospho)-2-C-methyl-D-erythritol => 2-C-Methyl-D-erythritol 2,4-cyclodiphosphate. 2-Phospho-4-(cytidine 5'-diphospho)-2-C-methyl-D-erythritol <=> 2-C-Methyl-D-erythritol 2,4-cyclodiphosphate + CMP (R05637, EC 4.6.1.12). Catalysed by 2-C-methyl-D-erythritol 4-phosphate cytidylyltransferase / 2-C-methyl-D-erythritol 2,4-cyclodiphosphate synthase: Thena_1226.
6) 2-C-Methyl-D-erythritol 2,4-cyclodiphosphate => 1-Hydroxy-2-methyl-2-butenyl 4-diphosphate. 2-C-Methyl-D-erythritol 2,4-cyclodiphosphate + 2 Reduced ferredoxin <=> 1-Hydroxy-2-methyl-2-butenyl 4-diphosphate + H2O + 2 Oxidized ferredoxin (R08689, EC 1.17.7.1). Catalysed by (E)-4-hydroxy-3-methylbut-2-enyl-diphosphate synthase: Thena_0717. Alternatively: 1-Hydroxy-2-methyl-2-butenyl 4-diphosphate + H2O + Oxidized flavodoxin <=> 2-C-Methyl-D-erythritol 2,4-cyclodiphosphate + Reduced flavodoxin (R10859, EC 1.17.7.3). Catalysed by (E)-4-hydroxy-3-methylbut-2-enyl-diphosphate synthase: Thena_0717.
7) 1-Hydroxy-2-methyl-2-butenyl 4-diphosphate => Isopentenyl diphosphate. 1-Hydroxy-2-methyl-2-butenyl 4-diphosphate + 2 Reduced ferredoxin + 2 H+ <=> Isopentenyl diphosphate + 2 Oxidized ferredoxin + H2O (R05884, EC 1.17.7.4). Catalysed by 4-hydroxy-3-methylbut-2-en-1-yl diphosphate reductase: Thena_0123.
8) Isopentenyl diphosphate <=> Dimethylallyl diphosphate. Reaction R01123.

C10-C20 isoprenoid biosynthesis, bacteria (module M00364, partly present):
1) Dimethylallyl diphosphate + Isopentenyl diphosphate => Geranyl diphosphate. Dimethylallyl diphosphate + Isopentenyl diphosphate <=> Diphosphate + Geranyl diphosphate (R01658, EC 2.5.1.1). Catalysed by geranylgeranyl diphosphate synthase, type II: Thena_0993.
2) Geranyl diphosphate + Isopentenyl diphosphate => trans,trans-Farnesyl diphosphate. Geranyl diphosphate + Isopentenyl diphosphate <=> Diphosphate + trans,trans-Farnesyl diphosphate (R02003, EC 2.5.1.10). Catalysed by geranylgeranyl diphosphate synthase, type II: Thena_0993.
3) trans,trans-Farnesyl diphosphate + Isopentenyl diphosphate => Geranylgeranyl diphosphate. trans,trans-Farnesyl diphosphate + Isopentenyl diphosphate <=> Diphosphate + Geranylgeranyl diphosphate (R02061, EC 2.5.1.29). Catalysed by geranylgeranyl diphosphate synthase, type II: Thena_0993.

Further reactions:
trans-Anhydromevalonate 5-phosphate => Isopentenyl phosphate. trans-Anhydromevalonate 5-phosphate <=> Isopentenyl phosphate + CO2 (R12895, EC 4.1.1.126). Catalysed by flavin prenyltransferase: Thena_1476.
1-Hydroxy-2-methyl-2-butenyl 4-diphosphate => Dimethylallyl diphosphate. Dimethylallyl diphosphate + 2 Oxidized ferredoxin + H2O <=> 1-Hydroxy-2-methyl-2-butenyl 4-diphosphate + 2 Reduced ferredoxin + 2 H+ (R08210, EC 1.17.7.4). Catalysed by 4-hydroxy-3-methylbut-2-en-1-yl diphosphate reductase: Thena_0123.
trans,trans-Farnesyl diphosphate => di-trans,poly-cis-Undecaprenyl diphosphate. trans,trans-Farnesyl diphosphate + 8 Isopentenyl diphosphate <=> di-trans,poly-cis-Undecaprenyl diphosphate + 8 Diphosphate (R06447, EC 2.5.1.31). Catalysed by undecaprenyl diphosphate synthase: Thena_0713.
S-Farnesyl protein => Protein C-terminal S-farnesyl-L-cysteine. S-Farnesyl protein + H2O <=> Protein C-terminal S-farnesyl-L-cysteine + Peptide (R09845, EC 3.4.24.84). Catalysed by STE24 endopeptidase: Thena_1441.
